1-deoxy-D-xylulose 5-phosphate biosynthesis in Paenibacillus rigui

Class: Metabolic intermediate biosynthesis. Proteins placed by automatic annotation (unreviewed entries).

Sub-pathway: 1-deoxy-D-xylulose 5-phosphate from D-glyceraldehyde 3-phosphate and pyruvate
Step 1 of 1: 1-deoxy-D-xylulose-5-phosphate synthase (EC 2.2.1.7). Genes: dxs (CF651_03480, A0A229UXF8)
  D-glyceraldehyde 3-phosphate + pyruvate + H(+) = 1-deoxy-D-xylulose 5-phosphate + CO2 [RHEA:12605]
